Kalax.0295s0004 targets (part 1 of 6)
Kalanchoe marnieriana, PlantRegMap

Method: promoter scan with the factor's binding motif, no further support

Genes with the motif in their promoter (9103):
Kalax.0001s0005, Kalax.0001s0018, Kalax.0001s0023, Kalax.0001s0025, Kalax.0001s0030, Kalax.0001s0034, Kalax.0001s0037, Kalax.0001s0047, Kalax.0001s0053, Kalax.0001s0060, Kalax.0001s0074, Kalax.0001s0079, Kalax.0001s0101, Kalax.0001s0106, Kalax.0001s0107, Kalax.0001s0109, Kalax.0001s0113, Kalax.0001s0117, Kalax.0001s0118, Kalax.0001s0126, Kalax.0001s0139, Kalax.0001s0162, Kalax.0001s0163, Kalax.0001s0165, Kalax.0001s0166,
Kalax.0001s0169, Kalax.0001s0174, Kalax.0001s0186, Kalax.0001s0188, Kalax.0001s0198, Kalax.0001s0199, Kalax.0001s0201, Kalax.0001s0212, Kalax.0001s0214, Kalax.0001s0226, Kalax.0001s0232, Kalax.0001s0239, Kalax.0001s0250, Kalax.0001s0252, Kalax.0001s0260, Kalax.0001s0273, Kalax.0001s0278, Kalax.0001s0280, Kalax.0002s0005, Kalax.0002s0012, Kalax.0002s0021, Kalax.0002s0028, Kalax.0002s0031, Kalax.0002s0033, Kalax.0002s0037,
Kalax.0002s0051, Kalax.0002s0055, Kalax.0002s0062, Kalax.0002s0065, Kalax.0002s0076, Kalax.0002s0088, Kalax.0002s0100, Kalax.0002s0103, Kalax.0002s0104, Kalax.0002s0106, Kalax.0002s0109, Kalax.0002s0110, Kalax.0002s0112, Kalax.0002s0115, Kalax.0002s0119, Kalax.0002s0127, Kalax.0002s0131, Kalax.0002s0140, Kalax.0002s0143, Kalax.0002s0145, Kalax.0002s0156, Kalax.0002s0157, Kalax.0002s0163, Kalax.0002s0165, Kalax.0002s0169,
Kalax.0002s0170, Kalax.0002s0172, Kalax.0002s0184, Kalax.0002s0189, Kalax.0002s0190, Kalax.0002s0193, Kalax.0002s0195, Kalax.0002s0200, Kalax.0002s0215, Kalax.0002s0217, Kalax.0002s0221, Kalax.0002s0223, Kalax.0002s0232, Kalax.0002s0233, Kalax.0002s0247, Kalax.0002s0251, Kalax.0002s0257, Kalax.0002s0258, Kalax.0002s0259, Kalax.0002s0263, Kalax.0002s0271, Kalax.0002s0273, Kalax.0002s0283, Kalax.0002s0288, Kalax.0002s0290,
Kalax.0002s0291, Kalax.0002s0300, Kalax.0002s0302, Kalax.0002s0304, Kalax.0002s0314, Kalax.0002s0315, Kalax.0002s0317, Kalax.0002s0318, Kalax.0002s0323, Kalax.0002s0324, Kalax.0002s0325, Kalax.0002s0327, Kalax.0002s0330, Kalax.0002s0333, Kalax.0003s0005, Kalax.0003s0006, Kalax.0003s0007, Kalax.0003s0008, Kalax.0003s0010, Kalax.0003s0013, Kalax.0003s0014, Kalax.0003s0036, Kalax.0003s0045, Kalax.0003s0058, Kalax.0003s0061,
Kalax.0003s0067, Kalax.0003s0068, Kalax.0003s0069, Kalax.0003s0083, Kalax.0003s0088, Kalax.0003s0101, Kalax.0003s0104, Kalax.0003s0112, Kalax.0003s0113, Kalax.0003s0125, Kalax.0003s0127, Kalax.0003s0128, Kalax.0003s0129, Kalax.0003s0130, Kalax.0003s0131, Kalax.0003s0136, Kalax.0003s0137, Kalax.0003s0144, Kalax.0003s0146, Kalax.0003s0147, Kalax.0003s0151, Kalax.0003s0152, Kalax.0003s0154, Kalax.0003s0165, Kalax.0003s0166,
Kalax.0003s0175, Kalax.0003s0180, Kalax.0003s0188, Kalax.0003s0200, Kalax.0003s0203, Kalax.0003s0211, Kalax.0003s0214, Kalax.0003s0219, Kalax.0003s0223, Kalax.0003s0230, Kalax.0003s0231, Kalax.0003s0232, Kalax.0003s0234, Kalax.0003s0241, Kalax.0003s0243, Kalax.0003s0258, Kalax.0003s0273, Kalax.0003s0277, Kalax.0003s0279, Kalax.0003s0280, Kalax.0003s0284, Kalax.0003s0287, Kalax.0003s0289, Kalax.0003s0301, Kalax.0003s0307,
Kalax.0003s0312, Kalax.0004s0021, Kalax.0004s0032, Kalax.0004s0033, Kalax.0004s0035, Kalax.0004s0036, Kalax.0004s0037, Kalax.0004s0038, Kalax.0004s0045, Kalax.0004s0048, Kalax.0004s0050, Kalax.0004s0057, Kalax.0004s0066, Kalax.0004s0073, Kalax.0004s0081, Kalax.0004s0087, Kalax.0004s0088, Kalax.0004s0089, Kalax.0004s0092, Kalax.0004s0095, Kalax.0004s0096, Kalax.0004s0098, Kalax.0004s0101, Kalax.0004s0105, Kalax.0004s0106,
Kalax.0004s0107, Kalax.0004s0117, Kalax.0004s0122, Kalax.0004s0124, Kalax.0004s0135, Kalax.0004s0144, Kalax.0004s0147, Kalax.0004s0150, Kalax.0004s0151, Kalax.0004s0153, Kalax.0004s0155, Kalax.0004s0164, Kalax.0004s0167, Kalax.0004s0170, Kalax.0004s0171, Kalax.0004s0175, Kalax.0004s0177, Kalax.0004s0188, Kalax.0004s0189, Kalax.0004s0190, Kalax.0004s0198, Kalax.0004s0200, Kalax.0004s0207, Kalax.0004s0212, Kalax.0004s0214,
Kalax.0004s0219, Kalax.0004s0222, Kalax.0004s0243, Kalax.0004s0248, Kalax.0004s0256, Kalax.0004s0266, Kalax.0004s0270, Kalax.0004s0272, Kalax.0004s0273, Kalax.0004s0292, Kalax.0004s0297, Kalax.0004s0302, Kalax.0004s0305, Kalax.0004s0307, Kalax.0004s0308, Kalax.0004s0309, Kalax.0004s0318, Kalax.0004s0321, Kalax.0004s0322, Kalax.0004s0327, Kalax.0005s0002, Kalax.0005s0012, Kalax.0005s0013, Kalax.0005s0025, Kalax.0005s0028,
Kalax.0005s0030, Kalax.0005s0037, Kalax.0005s0038, Kalax.0005s0045, Kalax.0005s0049, Kalax.0005s0052, Kalax.0005s0054, Kalax.0005s0055, Kalax.0005s0064, Kalax.0005s0067, Kalax.0005s0070, Kalax.0005s0075, Kalax.0005s0086, Kalax.0005s0087, Kalax.0005s0105, Kalax.0005s0108, Kalax.0005s0111, Kalax.0005s0115, Kalax.0005s0120, Kalax.0005s0121, Kalax.0005s0125, Kalax.0005s0127, Kalax.0005s0128, Kalax.0005s0130, Kalax.0005s0143,
Kalax.0005s0145, Kalax.0005s0148, Kalax.0005s0153, Kalax.0005s0154, Kalax.0005s0156, Kalax.0005s0162, Kalax.0005s0166, Kalax.0005s0168, Kalax.0005s0173, Kalax.0005s0175, Kalax.0005s0190, Kalax.0005s0205, Kalax.0005s0214, Kalax.0005s0216, Kalax.0005s0217, Kalax.0005s0225, Kalax.0005s0228, Kalax.0005s0231, Kalax.0005s0233, Kalax.0005s0235, Kalax.0005s0249, Kalax.0005s0253, Kalax.0005s0266, Kalax.0005s0267, Kalax.0005s0268,
Kalax.0005s0282, Kalax.0005s0293, Kalax.0005s0294, Kalax.0005s0303, Kalax.0005s0313, Kalax.0006s0001, Kalax.0006s0004, Kalax.0006s0009, Kalax.0006s0012, Kalax.0006s0016, Kalax.0006s0019, Kalax.0006s0024, Kalax.0006s0027, Kalax.0006s0036, Kalax.0006s0042, Kalax.0006s0045, Kalax.0006s0048, Kalax.0006s0050, Kalax.0006s0051, Kalax.0006s0053, Kalax.0006s0054, Kalax.0006s0057, Kalax.0006s0070, Kalax.0006s0082, Kalax.0006s0083,
Kalax.0006s0084, Kalax.0006s0087, Kalax.0006s0091, Kalax.0006s0092, Kalax.0006s0093, Kalax.0006s0097, Kalax.0006s0098, Kalax.0006s0100, Kalax.0006s0111, Kalax.0006s0116, Kalax.0006s0117, Kalax.0006s0121, Kalax.0006s0135, Kalax.0006s0138, Kalax.0006s0139, Kalax.0006s0145, Kalax.0006s0152, Kalax.0006s0153, Kalax.0006s0160, Kalax.0006s0167, Kalax.0006s0171, Kalax.0006s0185, Kalax.0006s0197, Kalax.0006s0198, Kalax.0006s0199,
Kalax.0006s0200, Kalax.0006s0204, Kalax.0006s0206, Kalax.0006s0215, Kalax.0006s0217, Kalax.0006s0222, Kalax.0006s0228, Kalax.0006s0234, Kalax.0006s0235, Kalax.0006s0238, Kalax.0006s0245, Kalax.0006s0254, Kalax.0006s0258, Kalax.0006s0262, Kalax.0006s0264, Kalax.0006s0273, Kalax.0006s0274, Kalax.0007s0006, Kalax.0007s0007, Kalax.0007s0020, Kalax.0007s0030, Kalax.0007s0031, Kalax.0007s0033, Kalax.0007s0035, Kalax.0007s0057,
Kalax.0007s0060, Kalax.0007s0062, Kalax.0007s0066, Kalax.0007s0072, Kalax.0007s0079, Kalax.0007s0088, Kalax.0007s0089, Kalax.0007s0090, Kalax.0007s0096, Kalax.0007s0098, Kalax.0007s0100, Kalax.0007s0102, Kalax.0007s0111, Kalax.0007s0116, Kalax.0007s0117, Kalax.0007s0123, Kalax.0007s0124, Kalax.0007s0126, Kalax.0007s0127, Kalax.0007s0130, Kalax.0007s0140, Kalax.0007s0147, Kalax.0007s0149, Kalax.0007s0152, Kalax.0007s0153,
Kalax.0007s0161, Kalax.0007s0174, Kalax.0007s0179, Kalax.0007s0184, Kalax.0007s0189, Kalax.0007s0191, Kalax.0007s0195, Kalax.0007s0197, Kalax.0007s0203, Kalax.0007s0204, Kalax.0007s0212, Kalax.0007s0224, Kalax.0008s0004, Kalax.0008s0012, Kalax.0008s0018, Kalax.0008s0021, Kalax.0008s0024, Kalax.0008s0026, Kalax.0008s0028, Kalax.0008s0031, Kalax.0008s0035, Kalax.0008s0037, Kalax.0008s0038, Kalax.0008s0045, Kalax.0008s0046,
Kalax.0008s0049, Kalax.0008s0050, Kalax.0008s0052, Kalax.0008s0059, Kalax.0008s0089, Kalax.0008s0093, Kalax.0008s0098, Kalax.0008s0105, Kalax.0008s0111, Kalax.0008s0114, Kalax.0008s0116, Kalax.0008s0118, Kalax.0008s0120, Kalax.0008s0121, Kalax.0008s0129, Kalax.0008s0130, Kalax.0008s0137, Kalax.0008s0145, Kalax.0008s0159, Kalax.0008s0162, Kalax.0008s0164, Kalax.0008s0167, Kalax.0008s0168, Kalax.0008s0171, Kalax.0008s0193,
Kalax.0008s0195, Kalax.0008s0200, Kalax.0008s0206, Kalax.0008s0207, Kalax.0008s0208, Kalax.0008s0210, Kalax.0008s0211, Kalax.0008s0212, Kalax.0008s0215, Kalax.0009s0013, Kalax.0009s0026, Kalax.0009s0032, Kalax.0009s0034, Kalax.0009s0036, Kalax.0009s0040, Kalax.0009s0048, Kalax.0009s0052, Kalax.0009s0053, Kalax.0009s0060, Kalax.0009s0062, Kalax.0009s0074, Kalax.0009s0075, Kalax.0009s0076, Kalax.0009s0077, Kalax.0009s0083,
Kalax.0009s0092, Kalax.0009s0096, Kalax.0009s0099, Kalax.0009s0100, Kalax.0009s0110, Kalax.0009s0111, Kalax.0009s0112, Kalax.0009s0116, Kalax.0009s0118, Kalax.0009s0144, Kalax.0009s0163, Kalax.0009s0170, Kalax.0009s0175, Kalax.0009s0191, Kalax.0009s0197, Kalax.0009s0199, Kalax.0009s0215, Kalax.0009s0216, Kalax.0009s0219, Kalax.0009s0225, Kalax.0009s0226, Kalax.0009s0233, Kalax.0009s0238, Kalax.0009s0246, Kalax.0009s0253,
Kalax.0009s0269, Kalax.0009s0275, Kalax.0010s0002, Kalax.0010s0016, Kalax.0010s0025, Kalax.0010s0037, Kalax.0010s0042, Kalax.0010s0051, Kalax.0010s0053, Kalax.0010s0074, Kalax.0010s0075, Kalax.0010s0081, Kalax.0010s0082, Kalax.0010s0083, Kalax.0010s0084, Kalax.0010s0085, Kalax.0010s0088, Kalax.0010s0089, Kalax.0010s0090, Kalax.0010s0095, Kalax.0010s0103, Kalax.0010s0107, Kalax.0010s0109, Kalax.0010s0115, Kalax.0010s0116,
Kalax.0010s0118, Kalax.0010s0122, Kalax.0010s0123, Kalax.0010s0125, Kalax.0010s0136, Kalax.0010s0140, Kalax.0010s0141, Kalax.0010s0143, Kalax.0010s0144, Kalax.0010s0151, Kalax.0010s0165, Kalax.0010s0174, Kalax.0010s0175, Kalax.0010s0176, Kalax.0010s0181, Kalax.0010s0188, Kalax.0010s0191, Kalax.0010s0196, Kalax.0010s0199, Kalax.0010s0203, Kalax.0010s0204, Kalax.0010s0208, Kalax.0010s0222, Kalax.0010s0226, Kalax.0010s0228,
Kalax.0010s0230, Kalax.0010s0239, Kalax.0010s0248, Kalax.0010s0251, Kalax.0010s0259, Kalax.0010s0263, Kalax.0010s0266, Kalax.0010s0272, Kalax.0010s0279, Kalax.0010s0282, Kalax.0010s0284, Kalax.0011s0001, Kalax.0011s0002, Kalax.0011s0011, Kalax.0011s0016, Kalax.0011s0018, Kalax.0011s0029, Kalax.0011s0030, Kalax.0011s0039, Kalax.0011s0040, Kalax.0011s0043, Kalax.0011s0046, Kalax.0011s0049, Kalax.0011s0053, Kalax.0011s0055,
Kalax.0011s0059, Kalax.0011s0062, Kalax.0011s0064, Kalax.0011s0067, Kalax.0011s0085, Kalax.0011s0092, Kalax.0011s0095, Kalax.0011s0098, Kalax.0011s0120, Kalax.0011s0125, Kalax.0011s0127, Kalax.0011s0128, Kalax.0011s0130, Kalax.0011s0131, Kalax.0011s0133, Kalax.0011s0139, Kalax.0011s0144, Kalax.0011s0148, Kalax.0011s0153, Kalax.0011s0156, Kalax.0011s0164, Kalax.0011s0168, Kalax.0011s0169, Kalax.0011s0175, Kalax.0011s0180,
Kalax.0011s0188, Kalax.0011s0200, Kalax.0011s0204, Kalax.0011s0213, Kalax.0011s0217, Kalax.0012s0007, Kalax.0012s0009, Kalax.0012s0010, Kalax.0012s0011, Kalax.0012s0014, Kalax.0012s0015, Kalax.0012s0020, Kalax.0012s0021, Kalax.0012s0029, Kalax.0012s0042, Kalax.0012s0045, Kalax.0012s0048, Kalax.0012s0049, Kalax.0012s0050, Kalax.0012s0068, Kalax.0012s0079, Kalax.0012s0080, Kalax.0012s0082, Kalax.0012s0090, Kalax.0012s0091,
Kalax.0012s0092, Kalax.0012s0093, Kalax.0012s0096, Kalax.0012s0097, Kalax.0012s0099, Kalax.0012s0105, Kalax.0012s0113, Kalax.0012s0115, Kalax.0012s0118, Kalax.0012s0127, Kalax.0012s0133, Kalax.0012s0134, Kalax.0012s0135, Kalax.0012s0136, Kalax.0012s0141, Kalax.0012s0147, Kalax.0012s0150, Kalax.0012s0152, Kalax.0012s0153, Kalax.0012s0154, Kalax.0012s0155, Kalax.0012s0156, Kalax.0012s0160, Kalax.0012s0162, Kalax.0012s0171,
Kalax.0012s0173, Kalax.0012s0182, Kalax.0012s0183, Kalax.0012s0189, Kalax.0012s0190, Kalax.0012s0191, Kalax.0012s0192, Kalax.0012s0194, Kalax.0012s0196, Kalax.0012s0214, Kalax.0012s0226, Kalax.0012s0236, Kalax.0012s0241, Kalax.0012s0247, Kalax.0012s0250, Kalax.0012s0260, Kalax.0013s0001, Kalax.0013s0004, Kalax.0013s0005, Kalax.0013s0009, Kalax.0013s0017, Kalax.0013s0019, Kalax.0013s0028, Kalax.0013s0035, Kalax.0013s0038,
Kalax.0013s0040, Kalax.0013s0058, Kalax.0013s0059, Kalax.0013s0075, Kalax.0013s0076, Kalax.0013s0077, Kalax.0013s0079, Kalax.0013s0080, Kalax.0013s0082, Kalax.0013s0085, Kalax.0013s0086, Kalax.0013s0111, Kalax.0013s0112, Kalax.0013s0129, Kalax.0013s0135, Kalax.0013s0152, Kalax.0013s0157, Kalax.0013s0158, Kalax.0013s0160, Kalax.0013s0168, Kalax.0013s0169, Kalax.0013s0172, Kalax.0013s0184, Kalax.0013s0186, Kalax.0013s0193,
Kalax.0013s0201, Kalax.0013s0203, Kalax.0013s0204, Kalax.0013s0212, Kalax.0013s0215, Kalax.0013s0220, Kalax.0013s0239, Kalax.0013s0242, Kalax.0013s0244, Kalax.0013s0245, Kalax.0013s0248, Kalax.0013s0254, Kalax.0013s0271, Kalax.0013s0275, Kalax.0014s0002, Kalax.0014s0007, Kalax.0014s0012, Kalax.0014s0014, Kalax.0014s0015, Kalax.0014s0016, Kalax.0014s0018, Kalax.0014s0022, Kalax.0014s0030, Kalax.0014s0031, Kalax.0014s0036,
Kalax.0014s0041, Kalax.0014s0045, Kalax.0014s0049, Kalax.0014s0063, Kalax.0014s0067, Kalax.0014s0079, Kalax.0014s0087, Kalax.0014s0091, Kalax.0014s0093, Kalax.0014s0103, Kalax.0014s0106, Kalax.0014s0108, Kalax.0014s0117, Kalax.0014s0119, Kalax.0014s0125, Kalax.0014s0135, Kalax.0014s0141, Kalax.0014s0151, Kalax.0014s0152, Kalax.0014s0159, Kalax.0014s0160, Kalax.0014s0165, Kalax.0014s0169, Kalax.0014s0178, Kalax.0014s0180,
Kalax.0014s0183, Kalax.0014s0184, Kalax.0014s0185, Kalax.0015s0001, Kalax.0015s0005, Kalax.0015s0010, Kalax.0015s0011, Kalax.0015s0014, Kalax.0015s0019, Kalax.0015s0027, Kalax.0015s0034, Kalax.0015s0035, Kalax.0015s0036, Kalax.0015s0038, Kalax.0015s0047, Kalax.0015s0049, Kalax.0015s0052, Kalax.0015s0067, Kalax.0015s0068, Kalax.0015s0070, Kalax.0015s0088, Kalax.0015s0089, Kalax.0015s0101, Kalax.0015s0108, Kalax.0015s0109,
Kalax.0015s0118, Kalax.0015s0125, Kalax.0015s0129, Kalax.0015s0132, Kalax.0015s0133, Kalax.0015s0139, Kalax.0015s0140, Kalax.0015s0141, Kalax.0015s0148, Kalax.0015s0150, Kalax.0015s0158, Kalax.0015s0163, Kalax.0015s0174, Kalax.0015s0184, Kalax.0015s0185, Kalax.0015s0187, Kalax.0015s0190, Kalax.0015s0199, Kalax.0015s0208, Kalax.0015s0212, Kalax.0016s0017, Kalax.0016s0019, Kalax.0016s0021, Kalax.0016s0027, Kalax.0016s0032,
Kalax.0016s0035, Kalax.0016s0038, Kalax.0016s0039, Kalax.0016s0040, Kalax.0016s0043, Kalax.0016s0045, Kalax.0016s0053, Kalax.0016s0057, Kalax.0016s0058, Kalax.0016s0066, Kalax.0016s0071, Kalax.0016s0074, Kalax.0016s0083, Kalax.0016s0084, Kalax.0016s0090, Kalax.0016s0097, Kalax.0016s0099, Kalax.0016s0102, Kalax.0016s0110, Kalax.0016s0112, Kalax.0016s0116, Kalax.0016s0140, Kalax.0016s0143, Kalax.0016s0145, Kalax.0016s0147,
Kalax.0016s0149, Kalax.0016s0150, Kalax.0016s0154, Kalax.0016s0158, Kalax.0016s0161, Kalax.0016s0163, Kalax.0016s0164, Kalax.0016s0191, Kalax.0016s0219, Kalax.0016s0222, Kalax.0016s0225, Kalax.0016s0236, Kalax.0016s0237, Kalax.0016s0244, Kalax.0016s0246, Kalax.0016s0249, Kalax.0016s0250, Kalax.0016s0251, Kalax.0017s0007, Kalax.0017s0021, Kalax.0017s0022, Kalax.0017s0025, Kalax.0017s0048, Kalax.0017s0050, Kalax.0017s0051,
Kalax.0017s0059, Kalax.0017s0064, Kalax.0017s0065, Kalax.0017s0092, Kalax.0017s0096, Kalax.0017s0102, Kalax.0017s0105, Kalax.0017s0119, Kalax.0017s0130, Kalax.0017s0141, Kalax.0017s0151, Kalax.0017s0159, Kalax.0017s0163, Kalax.0017s0170, Kalax.0017s0175, Kalax.0017s0176, Kalax.0017s0181, Kalax.0017s0182, Kalax.0017s0185, Kalax.0017s0190, Kalax.0017s0193, Kalax.0017s0195, Kalax.0017s0201, Kalax.0017s0213, Kalax.0017s0214,
Kalax.0017s0217, Kalax.0017s0224, Kalax.0017s0226, Kalax.0018s0001, Kalax.0018s0006, Kalax.0018s0019, Kalax.0018s0020, Kalax.0018s0025, Kalax.0018s0030, Kalax.0018s0031, Kalax.0018s0036, Kalax.0018s0039, Kalax.0018s0040, Kalax.0018s0044, Kalax.0018s0055, Kalax.0018s0061, Kalax.0018s0067, Kalax.0018s0079, Kalax.0018s0080, Kalax.0018s0089, Kalax.0018s0090, Kalax.0018s0094, Kalax.0018s0095, Kalax.0018s0099, Kalax.0018s0101,
Kalax.0018s0115, Kalax.0018s0116, Kalax.0018s0119, Kalax.0018s0126, Kalax.0018s0128, Kalax.0018s0135, Kalax.0018s0136, Kalax.0018s0140, Kalax.0018s0143, Kalax.0018s0146, Kalax.0018s0150, Kalax.0018s0161, Kalax.0018s0180, Kalax.0018s0181, Kalax.0018s0184, Kalax.0018s0185, Kalax.0018s0191, Kalax.0019s0003, Kalax.0019s0004, Kalax.0019s0016, Kalax.0019s0017, Kalax.0019s0018, Kalax.0019s0026, Kalax.0019s0028, Kalax.0019s0030,
Kalax.0019s0033, Kalax.0019s0036, Kalax.0019s0048, Kalax.0019s0052, Kalax.0019s0053, Kalax.0019s0055, Kalax.0019s0062, Kalax.0019s0068, Kalax.0019s0071, Kalax.0019s0077, Kalax.0019s0078, Kalax.0019s0087, Kalax.0019s0096, Kalax.0019s0098, Kalax.0019s0101, Kalax.0019s0102, Kalax.0019s0105, Kalax.0019s0120, Kalax.0019s0121, Kalax.0019s0122, Kalax.0019s0124, Kalax.0019s0130, Kalax.0019s0131, Kalax.0019s0133, Kalax.0019s0141,
Kalax.0019s0142, Kalax.0019s0145, Kalax.0019s0153, Kalax.0019s0154, Kalax.0019s0155, Kalax.0020s0013, Kalax.0020s0015, Kalax.0020s0029, Kalax.0020s0030, Kalax.0020s0031, Kalax.0020s0036, Kalax.0020s0037, Kalax.0020s0041, Kalax.0020s0053, Kalax.0020s0058, Kalax.0020s0059, Kalax.0020s0065, Kalax.0020s0072, Kalax.0020s0073, Kalax.0020s0082, Kalax.0020s0090, Kalax.0020s0095, Kalax.0020s0102, Kalax.0020s0105, Kalax.0020s0106,
Kalax.0020s0116, Kalax.0020s0128, Kalax.0020s0139, Kalax.0020s0141, Kalax.0020s0150, Kalax.0020s0152, Kalax.0020s0174, Kalax.0020s0175, Kalax.0020s0180, Kalax.0020s0200, Kalax.0020s0202, Kalax.0021s0006, Kalax.0021s0007, Kalax.0021s0008, Kalax.0021s0012, Kalax.0021s0013, Kalax.0021s0015, Kalax.0021s0020, Kalax.0021s0021, Kalax.0021s0023, Kalax.0021s0024, Kalax.0021s0031, Kalax.0021s0035, Kalax.0021s0036, Kalax.0021s0042,
Kalax.0021s0046, Kalax.0021s0059, Kalax.0021s0060, Kalax.0021s0071, Kalax.0021s0076, Kalax.0021s0077, Kalax.0021s0081, Kalax.0021s0087, Kalax.0021s0092, Kalax.0021s0093, Kalax.0021s0094, Kalax.0021s0117, Kalax.0021s0119, Kalax.0021s0125, Kalax.0021s0134, Kalax.0022s0011, Kalax.0022s0014, Kalax.0022s0016, Kalax.0022s0021, Kalax.0022s0025, Kalax.0022s0028, Kalax.0022s0033, Kalax.0022s0034, Kalax.0022s0041, Kalax.0022s0042,
Kalax.0022s0047, Kalax.0022s0052, Kalax.0022s0056, Kalax.0022s0060, Kalax.0022s0063, Kalax.0022s0064, Kalax.0022s0075, Kalax.0022s0083, Kalax.0022s0103, Kalax.0022s0104, Kalax.0022s0109, Kalax.0022s0116, Kalax.0022s0119, Kalax.0022s0130, Kalax.0022s0137, Kalax.0022s0138, Kalax.0022s0145, Kalax.0022s0150, Kalax.0022s0156, Kalax.0022s0161, Kalax.0022s0165, Kalax.0022s0170, Kalax.0022s0173, Kalax.0022s0178, Kalax.0022s0182,
Kalax.0022s0184, Kalax.0022s0185, Kalax.0022s0186, Kalax.0022s0187, Kalax.0022s0189, Kalax.0022s0192, Kalax.0022s0196, Kalax.0022s0203, Kalax.0022s0207, Kalax.0022s0211, Kalax.0022s0212, Kalax.0023s0003, Kalax.0023s0004, Kalax.0023s0005, Kalax.0023s0034, Kalax.0023s0036, Kalax.0023s0037, Kalax.0023s0040, Kalax.0023s0041, Kalax.0023s0047, Kalax.0023s0050, Kalax.0023s0060, Kalax.0023s0064, Kalax.0023s0065, Kalax.0023s0078,
Kalax.0023s0080, Kalax.0023s0091, Kalax.0023s0103, Kalax.0023s0105, Kalax.0023s0137, Kalax.0023s0138, Kalax.0023s0142, Kalax.0023s0146, Kalax.0023s0163, Kalax.0023s0167, Kalax.0024s0002, Kalax.0024s0007, Kalax.0024s0014, Kalax.0024s0022, Kalax.0024s0023, Kalax.0024s0026, Kalax.0024s0027, Kalax.0024s0036, Kalax.0024s0037, Kalax.0024s0039, Kalax.0024s0045, Kalax.0024s0058, Kalax.0024s0063, Kalax.0024s0070, Kalax.0024s0080,
Kalax.0024s0086, Kalax.0024s0087, Kalax.0024s0093, Kalax.0024s0097, Kalax.0024s0102, Kalax.0024s0106, Kalax.0024s0110, Kalax.0024s0114, Kalax.0024s0115, Kalax.0024s0119, Kalax.0024s0128, Kalax.0024s0142, Kalax.0024s0148, Kalax.0024s0151, Kalax.0024s0156, Kalax.0024s0168, Kalax.0024s0169, Kalax.0024s0177, Kalax.0024s0179, Kalax.0024s0180, Kalax.0024s0189, Kalax.0025s0001, Kalax.0025s0005, Kalax.0025s0012, Kalax.0025s0018,
Kalax.0025s0025, Kalax.0025s0026, Kalax.0025s0033, Kalax.0025s0043, Kalax.0025s0044, Kalax.0025s0049, Kalax.0025s0053, Kalax.0025s0054, Kalax.0025s0055, Kalax.0025s0058, Kalax.0025s0067, Kalax.0025s0072, Kalax.0025s0079, Kalax.0025s0084, Kalax.0025s0092, Kalax.0025s0093, Kalax.0025s0107, Kalax.0025s0116, Kalax.0025s0119, Kalax.0025s0121, Kalax.0025s0130, Kalax.0025s0132, Kalax.0025s0137, Kalax.0025s0142, Kalax.0025s0144,
Kalax.0025s0145, Kalax.0026s0005, Kalax.0026s0010, Kalax.0026s0015, Kalax.0026s0019, Kalax.0026s0023, Kalax.0026s0028, Kalax.0026s0032, Kalax.0026s0035, Kalax.0026s0049, Kalax.0026s0052, Kalax.0026s0054, Kalax.0026s0058, Kalax.0026s0067, Kalax.0026s0071, Kalax.0026s0072, Kalax.0026s0073, Kalax.0026s0078, Kalax.0026s0079, Kalax.0026s0084, Kalax.0026s0086, Kalax.0026s0094, Kalax.0026s0095, Kalax.0026s0105, Kalax.0026s0112,
Kalax.0026s0116, Kalax.0026s0125, Kalax.0026s0129, Kalax.0026s0136, Kalax.0026s0140, Kalax.0026s0146, Kalax.0026s0148, Kalax.0026s0163, Kalax.0026s0166, Kalax.0026s0175, Kalax.0026s0176, Kalax.0026s0178, Kalax.0026s0182, Kalax.0026s0191, Kalax.0026s0197, Kalax.0026s0199, Kalax.0026s0200, Kalax.0026s0202, Kalax.0027s0003, Kalax.0027s0009, Kalax.0027s0017, Kalax.0027s0026, Kalax.0027s0042, Kalax.0027s0043, Kalax.0027s0044,
Kalax.0027s0047, Kalax.0027s0051, Kalax.0027s0055, Kalax.0027s0068, Kalax.0027s0086, Kalax.0027s0087, Kalax.0027s0095, Kalax.0027s0097, Kalax.0027s0100, Kalax.0027s0103, Kalax.0027s0106, Kalax.0027s0111, Kalax.0027s0113, Kalax.0027s0122, Kalax.0027s0123, Kalax.0027s0131, Kalax.0027s0136, Kalax.0027s0142, Kalax.0027s0149, Kalax.0027s0155, Kalax.0027s0159, Kalax.0028s0016, Kalax.0028s0027, Kalax.0028s0028, Kalax.0028s0030,
Kalax.0028s0033, Kalax.0028s0062, Kalax.0028s0064, Kalax.0028s0065, Kalax.0028s0066, Kalax.0028s0067, Kalax.0028s0073, Kalax.0028s0080, Kalax.0028s0083, Kalax.0028s0084, Kalax.0028s0085, Kalax.0028s0086, Kalax.0028s0095, Kalax.0028s0098, Kalax.0028s0122, Kalax.0028s0125, Kalax.0028s0133, Kalax.0028s0154, Kalax.0028s0155, Kalax.0028s0162, Kalax.0028s0175, Kalax.0028s0178, Kalax.0028s0184, Kalax.0028s0194, Kalax.0028s0197,
Kalax.0028s0202, Kalax.0029s0004, Kalax.0029s0008, Kalax.0029s0020, Kalax.0029s0025, Kalax.0029s0026, Kalax.0029s0027, Kalax.0029s0032, Kalax.0029s0035, Kalax.0029s0037, Kalax.0029s0042, Kalax.0029s0044, Kalax.0029s0051, Kalax.0029s0056, Kalax.0029s0057, Kalax.0029s0079, Kalax.0029s0082, Kalax.0029s0085, Kalax.0029s0091, Kalax.0029s0098, Kalax.0029s0102, Kalax.0029s0103, Kalax.0029s0105, Kalax.0029s0116, Kalax.0029s0124,
Kalax.0029s0127, Kalax.0029s0139, Kalax.0029s0142, Kalax.0029s0143, Kalax.0029s0147, Kalax.0029s0148, Kalax.0029s0150, Kalax.0029s0151, Kalax.0029s0152, Kalax.0029s0155, Kalax.0029s0165, Kalax.0029s0167, Kalax.0030s0006, Kalax.0030s0007, Kalax.0030s0008, Kalax.0030s0010, Kalax.0030s0031, Kalax.0030s0040, Kalax.0030s0051, Kalax.0030s0061, Kalax.0030s0067, Kalax.0030s0074, Kalax.0030s0088, Kalax.0030s0091, Kalax.0030s0093,
Kalax.0030s0095, Kalax.0030s0112, Kalax.0030s0114, Kalax.0030s0119, Kalax.0030s0123, Kalax.0030s0124, Kalax.0030s0125, Kalax.0030s0141, Kalax.0031s0001, Kalax.0031s0005, Kalax.0031s0009, Kalax.0031s0010, Kalax.0031s0011, Kalax.0031s0012, Kalax.0031s0018, Kalax.0031s0019, Kalax.0031s0031, Kalax.0031s0034, Kalax.0031s0041, Kalax.0031s0045, Kalax.0031s0050, Kalax.0031s0056, Kalax.0031s0059, Kalax.0031s0081, Kalax.0031s0083,
Kalax.0031s0084, Kalax.0031s0091, Kalax.0031s0092, Kalax.0031s0097, Kalax.0031s0104, Kalax.0031s0114, Kalax.0031s0116, Kalax.0031s0117, Kalax.0031s0128, Kalax.0031s0129, Kalax.0031s0139, Kalax.0031s0143, Kalax.0031s0144, Kalax.0031s0147, Kalax.0031s0149, Kalax.0032s0007, Kalax.0032s0009, Kalax.0032s0010, Kalax.0032s0011, Kalax.0032s0018, Kalax.0032s0024, Kalax.0032s0032, Kalax.0032s0048, Kalax.0032s0049, Kalax.0032s0052,
Kalax.0032s0055, Kalax.0032s0059, Kalax.0032s0062, Kalax.0032s0068, Kalax.0032s0072, Kalax.0032s0095, Kalax.0032s0096, Kalax.0032s0103, Kalax.0032s0116, Kalax.0032s0117, Kalax.0032s0119, Kalax.0032s0143, Kalax.0032s0150, Kalax.0032s0153, Kalax.0032s0154, Kalax.0032s0165, Kalax.0033s0001, Kalax.0033s0013, Kalax.0033s0021, Kalax.0033s0026, Kalax.0033s0027, Kalax.0033s0028, Kalax.0033s0038, Kalax.0033s0040, Kalax.0033s0041,
Kalax.0033s0045, Kalax.0033s0048, Kalax.0033s0057, Kalax.0033s0066, Kalax.0033s0067, Kalax.0033s0068, Kalax.0033s0079, Kalax.0033s0083, Kalax.0033s0094, Kalax.0033s0100, Kalax.0033s0111, Kalax.0033s0114, Kalax.0033s0124, Kalax.0033s0133, Kalax.0033s0136, Kalax.0033s0137, Kalax.0033s0155, Kalax.0034s0005, Kalax.0034s0012, Kalax.0034s0013, Kalax.0034s0015, Kalax.0034s0030, Kalax.0034s0041, Kalax.0034s0047, Kalax.0034s0050,
Kalax.0034s0058, Kalax.0034s0061, Kalax.0034s0062, Kalax.0034s0066, Kalax.0034s0067, Kalax.0034s0074, Kalax.0034s0076, Kalax.0034s0081, Kalax.0034s0082, Kalax.0034s0086, Kalax.0034s0105, Kalax.0034s0110, Kalax.0034s0119, Kalax.0034s0120, Kalax.0034s0127, Kalax.0034s0133, Kalax.0034s0134, Kalax.0034s0135, Kalax.0034s0141, Kalax.0034s0143, Kalax.0034s0158, Kalax.0034s0160, Kalax.0034s0163, Kalax.0034s0170, Kalax.0034s0171,
Kalax.0034s0173, Kalax.0034s0179, Kalax.0034s0181, Kalax.0034s0185, Kalax.0034s0186, Kalax.0034s0187, Kalax.0034s0190, Kalax.0035s0003, Kalax.0035s0011, Kalax.0035s0012, Kalax.0035s0013, Kalax.0035s0018, Kalax.0035s0019, Kalax.0035s0026, Kalax.0035s0029, Kalax.0035s0030, Kalax.0035s0031, Kalax.0035s0032, Kalax.0035s0037, Kalax.0035s0039, Kalax.0035s0048, Kalax.0035s0053, Kalax.0035s0061, Kalax.0035s0077, Kalax.0035s0079,
Kalax.0035s0088, Kalax.0035s0094, Kalax.0035s0096, Kalax.0035s0101, Kalax.0035s0112, Kalax.0035s0115, Kalax.0035s0120, Kalax.0035s0121, Kalax.0035s0135, Kalax.0036s0003, Kalax.0036s0011, Kalax.0036s0014, Kalax.0036s0016, Kalax.0036s0017, Kalax.0036s0018, Kalax.0036s0019, Kalax.0036s0022, Kalax.0036s0025, Kalax.0036s0027, Kalax.0036s0035, Kalax.0036s0036, Kalax.0036s0038, Kalax.0036s0045, Kalax.0036s0046, Kalax.0036s0050,
Kalax.0036s0052, Kalax.0036s0054, Kalax.0036s0056, Kalax.0036s0059, Kalax.0036s0066, Kalax.0036s0072, Kalax.0036s0076, Kalax.0036s0084, Kalax.0036s0086, Kalax.0036s0103, Kalax.0036s0106, Kalax.0036s0112, Kalax.0036s0115, Kalax.0036s0116, Kalax.0036s0120, Kalax.0036s0129, Kalax.0036s0135, Kalax.0036s0136, Kalax.0036s0140, Kalax.0036s0142, Kalax.0036s0151, Kalax.0036s0152, Kalax.0036s0155, Kalax.0036s0157, Kalax.0036s0162,
Kalax.0036s0164, Kalax.0037s0002, Kalax.0037s0018, Kalax.0037s0030, Kalax.0037s0034, Kalax.0037s0037, Kalax.0037s0042, Kalax.0037s0047, Kalax.0037s0049, Kalax.0037s0061, Kalax.0037s0064, Kalax.0037s0065, Kalax.0037s0068, Kalax.0037s0069, Kalax.0037s0074, Kalax.0037s0087, Kalax.0037s0090, Kalax.0037s0093, Kalax.0037s0097, Kalax.0037s0101, Kalax.0037s0105, Kalax.0037s0106, Kalax.0037s0115, Kalax.0037s0122, Kalax.0037s0123,
Kalax.0037s0126, Kalax.0037s0137, Kalax.0037s0139, Kalax.0037s0142, Kalax.0037s0146, Kalax.0037s0153, Kalax.0038s0012, Kalax.0038s0013, Kalax.0038s0020, Kalax.0038s0025, Kalax.0038s0034, Kalax.0038s0036, Kalax.0038s0039, Kalax.0038s0040, Kalax.0038s0045, Kalax.0038s0048, Kalax.0038s0054, Kalax.0038s0056, Kalax.0038s0062, Kalax.0038s0066, Kalax.0038s0068, Kalax.0038s0071, Kalax.0038s0073, Kalax.0038s0085, Kalax.0038s0089,
Kalax.0038s0090, Kalax.0038s0093, Kalax.0038s0094, Kalax.0038s0098, Kalax.0038s0099, Kalax.0038s0109, Kalax.0038s0128, Kalax.0038s0132, Kalax.0038s0164, Kalax.0038s0172, Kalax.0038s0176, Kalax.0038s0181, Kalax.0039s0008, Kalax.0039s0011, Kalax.0039s0021, Kalax.0039s0023, Kalax.0039s0029, Kalax.0039s0052, Kalax.0039s0057, Kalax.0039s0061, Kalax.0039s0063, Kalax.0039s0072, Kalax.0039s0082, Kalax.0039s0092, Kalax.0039s0095,
Kalax.0039s0097, Kalax.0039s0099, Kalax.0039s0104, Kalax.0039s0105, Kalax.0039s0110, Kalax.0039s0111, Kalax.0039s0116, Kalax.0039s0120, Kalax.0039s0131, Kalax.0039s0141, Kalax.0039s0143, Kalax.0039s0149, Kalax.0039s0153, Kalax.0039s0157, Kalax.0039s0161, Kalax.0039s0175, Kalax.0039s0177, Kalax.0039s0180, Kalax.0039s0185, Kalax.0040s0003, Kalax.0040s0008, Kalax.0040s0010, Kalax.0040s0015, Kalax.0040s0018, Kalax.0040s0021,
Kalax.0040s0022, Kalax.0040s0027, Kalax.0040s0035, Kalax.0040s0039, Kalax.0040s0043, Kalax.0040s0045, Kalax.0040s0048, Kalax.0040s0049, Kalax.0040s0060, Kalax.0040s0061, Kalax.0040s0068, Kalax.0040s0089, Kalax.0040s0094, Kalax.0040s0096, Kalax.0040s0100, Kalax.0040s0105, Kalax.0040s0112, Kalax.0040s0113, Kalax.0040s0119, Kalax.0040s0123, Kalax.0041s0007, Kalax.0041s0011, Kalax.0041s0012, Kalax.0041s0013, Kalax.0041s0020,
Kalax.0041s0023, Kalax.0041s0024, Kalax.0041s0037, Kalax.0041s0048, Kalax.0041s0055, Kalax.0041s0063, Kalax.0041s0070, Kalax.0041s0077, Kalax.0041s0078, Kalax.0041s0079, Kalax.0041s0080, Kalax.0041s0092, Kalax.0041s0097, Kalax.0041s0104, Kalax.0041s0109, Kalax.0041s0115, Kalax.0041s0123, Kalax.0041s0131, Kalax.0041s0133, Kalax.0041s0134, Kalax.0041s0135, Kalax.0041s0138, Kalax.0042s0002, Kalax.0042s0009, Kalax.0042s0010,
Kalax.0042s0011, Kalax.0042s0014, Kalax.0042s0017, Kalax.0042s0020, Kalax.0042s0027, Kalax.0042s0037, Kalax.0042s0043, Kalax.0042s0049, Kalax.0042s0052, Kalax.0042s0053, Kalax.0042s0059, Kalax.0042s0071, Kalax.0042s0072, Kalax.0042s0075, Kalax.0042s0077, Kalax.0042s0080, Kalax.0042s0085, Kalax.0042s0087, Kalax.0042s0091, Kalax.0042s0093, Kalax.0042s0109, Kalax.0042s0111, Kalax.0042s0116, Kalax.0042s0117, Kalax.0042s0130,
Kalax.0042s0134, Kalax.0042s0140, Kalax.0042s0141, Kalax.0042s0151, Kalax.0042s0158, Kalax.0042s0161, Kalax.0043s0001, Kalax.0043s0009, Kalax.0043s0013, Kalax.0043s0027, Kalax.0043s0030, Kalax.0043s0033, Kalax.0043s0040, Kalax.0043s0044, Kalax.0043s0051, Kalax.0043s0056, Kalax.0043s0063, Kalax.0043s0064, Kalax.0043s0069, Kalax.0043s0075, Kalax.0043s0082, Kalax.0043s0084, Kalax.0043s0087, Kalax.0043s0093, Kalax.0043s0101,
Kalax.0043s0106, Kalax.0043s0107, Kalax.0043s0112, Kalax.0043s0115, Kalax.0043s0118, Kalax.0043s0131, Kalax.0044s0009, Kalax.0044s0019, Kalax.0044s0021, Kalax.0044s0030, Kalax.0044s0031, Kalax.0044s0039, Kalax.0044s0040, Kalax.0044s0045, Kalax.0044s0054, Kalax.0044s0056, Kalax.0044s0060, Kalax.0044s0065, Kalax.0044s0068, Kalax.0044s0070, Kalax.0044s0071, Kalax.0044s0073, Kalax.0044s0074, Kalax.0044s0081, Kalax.0044s0090,
Kalax.0044s0098, Kalax.0044s0102, Kalax.0044s0104, Kalax.0044s0109, Kalax.0044s0110, Kalax.0044s0118, Kalax.0044s0122, Kalax.0044s0123, Kalax.0044s0124, Kalax.0044s0128, Kalax.0044s0133, Kalax.0044s0137, Kalax.0044s0138, Kalax.0044s0143, Kalax.0044s0145, Kalax.0044s0147, Kalax.0044s0158, Kalax.0044s0159, Kalax.0045s0002, Kalax.0045s0009, Kalax.0045s0019, Kalax.0045s0021, Kalax.0045s0028, Kalax.0045s0031, Kalax.0045s0034,
Kalax.0045s0035, Kalax.0045s0039, Kalax.0045s0046, Kalax.0045s0055, Kalax.0045s0058, Kalax.0045s0059, Kalax.0045s0066, Kalax.0045s0070, Kalax.0045s0071, Kalax.0045s0073, Kalax.0045s0074, Kalax.0045s0080, Kalax.0045s0084, Kalax.0045s0093, Kalax.0045s0095, Kalax.0045s0096, Kalax.0045s0101, Kalax.0045s0106, Kalax.0045s0110, Kalax.0045s0116, Kalax.0045s0120, Kalax.0045s0130, Kalax.0045s0135, Kalax.0045s0144, Kalax.0045s0154,
Kalax.0046s0002, Kalax.0046s0011, Kalax.0046s0015, Kalax.0046s0017, Kalax.0046s0023, Kalax.0046s0033, Kalax.0046s0035, Kalax.0046s0042, Kalax.0046s0043, Kalax.0046s0045, Kalax.0046s0053, Kalax.0046s0054, Kalax.0046s0064, Kalax.0046s0066, Kalax.0046s0068, Kalax.0046s0071, Kalax.0046s0073, Kalax.0046s0079, Kalax.0046s0082, Kalax.0046s0090, Kalax.0046s0095, Kalax.0046s0101, Kalax.0046s0105, Kalax.0046s0108, Kalax.0046s0110
